Organism: Beta vulgaris
Source: MapMan bin assignment (PLAZA 5.0)

Genes assigned to this bin (2):
- EL10Ac3g07069
- EL10Ac5g10668

MapMan bin: Protein biosynthesis > ribosome biogenesis > large ribosomal subunit (LSU) > LSU proteome > component RPL4
Identifier: 17.1.2.1.2
Parent bin: Protein biosynthesis > ribosome biogenesis > large ribosomal subunit (LSU) > LSU proteome
